676752060 targets
Sisymbrium irio, PlantRegMap

Method: promoter motif matches that lie in conserved elements or pass the FunTFBS conservation filter

Targets with a functional binding site (FunTFBS) (15):
676735672, 676748994, 676738916, 676781670, 676776604, 676776162, 676752156, 676781668, 676773248, 676720558, 676785462, 676782308, 676737322, 676765182, 676793782

Targets with a motif in a conserved element (117):
676708334, 676708972, 676712500, 676712810, 676713170, 676714646, 676715034, 676715486, 676718040, 676719064, 676720782, 676720930, 676722978, 676722980, 676723244, 676723672, 676725000, 676725954, 676727808, 676729114, 676729706, 676731488, 676731490, 676732536, 676732604,
676733682, 676734428, 676734540, 676734632, 676734854, 676734892, 676735684, 676735686, 676735792, 676736814, 676736816, 676737348, 676737948, 676738380, 676739664, 676740054, 676740666, 676740826, 676741128, 676743438, 676744168, 676747192, 676747528, 676747850, 676747984,
676749104, 676749640, 676752720, 676753248, 676753518, 676753790, 676754284, 676754982, 676755604, 676755676, 676756178, 676756210, 676756732, 676756936, 676757636, 676759036, 676759210, 676760062, 676760594, 676760910, 676761196, 676761356, 676762342, 676762514, 676763198,
676763280, 676764408, 676764436, 676764438, 676765786, 676765824, 676767864, 676768034, 676768842, 676772270, 676772708, 676774724, 676775936, 676777130, 676777194, 676777474, 676777492, 676778156, 676780246, 676780674, 676780676, 676782812, 676784150, 676784460, 676784586,
676784710, 676786706, 676788248, 676788608, 676789050, 676789320, 676789478, 676789880, 676790226, 676790764, 676791616, 676792304, 676792438, 676792440, 676792530, 676792618, 676794650
